A KEGG organism pathway
Organism: Oryzias latipes (Japanese medaka) (Eukaryotes > Animals > Fishes > other Teleostei)
Derived from the reference map by orthology, which does not show that the pathway is active here.

Interactions and regulation (reference wiring, genes placed by orthology):
* tgfbr2a/tgfbr2l phosphorylates smad2/smad3a/101159109 [SMAD2].
* The complex of sh3kbp1 + sh3gl2a group (sh3gl2a, sh3gl1b, sh3gl3a, sh3glb1a, sh3glb2b, 101160542 [SH3GL], 101161753 [SH3GL], 101156861 [SH3GLB1], 101169212 [SH3GLB2]) + cbl group (cbl, cblb, cblc, 101163758 [CBL]) binds egfra group (egfra, pdgfra, fgfr2, fgfr3, fgfr4, igf1ra, 101169984 [EGFR], si:ch211-167j9.5, 101163560 [IGF1R]).
* The complex of epn2 group (epn2, epn1a, epn3a, 101158708 [EPN]) + eps15l1a group (eps15l1a, eps15, eps15l1b, 105356173 [EPS15]) binds egfra group.
* The complex of clta group (clta, cltb, cltcl1, cltca, 101157554 [CLTC]) + ap2a1 group (ap2a1, ap2b1, ap2m1, ap2s1, 101164872 [AP2A]) binds ehd2b/105355489 [EHD2].
* cblb group (cbl, cblb, cblc, nedd4a, nedd4l, mdm2, traf6, rnf41, itcha, itchb, smurf2, smurf1, wwp1, 101163758 [CBL], 101159489 [SMURF]) ubiquitinates egfra group.
* The complex of ldlrap1b group (ldlrap1b, ldlrap1a, si:dkey-71h2.2, si:dkey-19b23.8) + dab2 binds ldlrb group (ldlrb, 100125501 [LDLR], 101156979 [LDLR], 101157458 [LDLR], 101166361 [LDLR], 101170487 [LDLR]).
* The complex of grk7a group (grk7a, grk1a, grk7b, grk3, grk5l, grk5, grk6, grk4, 100529159 [GRK1_7]) + arrb2/arrb1 phosphorylates cxcr2 group (cxcr2, cxcr1, cxcr4b, 101163603 [CCR5], 101160103 [CXCR4]).
* rhoaa group (rhoaa, rhoab, 101155194 [RHOA], 101158607 [RHOA], 101173444 [RHOA]) binds il2rb/csf2rb/101156347 [IL2RG].
* src phosphorylates cav1 group (cav1, cav4b, cav4a, cav2, cav3).
* ehd3 binds rbsn.
* rbsn binds rab4a and ehd1a.
* rab4a binds rufy1/rufy2.
* ehd1a binds rab11fip2 group (rab11fip2, rab11fip1b, rab11fip5a, rab11fip1a, rab11fip5b).
* rab11fip2 group binds rab11a group (rab11a, rab11al, 101156358 [RAB11B], 101159906 [RAB11B], 101160399 [RAB11B]).
* vps45 binds rbsn.
* chmp5b/chmp5a binds vps4b/vps4a/101171319 [VPS4].
* vps4b/vps4a/101171319 [VPS4] binds vta1.
* chmp7 binds chmp4ba group (chmp4ba, chmp4c, 101173541 [CHMP4A_B], 105354267 [CHMP4A_B]).
* chmp4ba group binds pdcd6ip.
* chmp1b/chmp1a binds the complex of vps4b/vps4a/101171319 [VPS4] + vta1 and chmp2a/chmp2ba.
* hgs binds stam2/stam.
* mvb12a/mvb12bb/mvb12ba binds pdcd6ip.

Genes:
* pip5k1ca (101162441): phosphatidylinositol 4-phosphate 5-kinase type-1 gamma isoform X5 [K00889; EC 2.7.1.68]
* pip5k1bb (101163663): phosphatidylinositol 4-phosphate 5-kinase type-1 beta [K00889; EC 2.7.1.68]
* pip5k1ba (101166403): phosphatidylinositol 4-phosphate 5-kinase type-1 beta isoform X1 [K00889; EC 2.7.1.68]
* 101169066: phosphatidylinositol 4-phosphate 5-kinase type-1 gamma isoform X2 [K00889; EC 2.7.1.68]
* 101173168: phosphatidylinositol 4-phosphate 5-kinase type-1 alpha isoform X2 [K00889; EC 2.7.1.68]
* 105355004: phosphatidylinositol 4-phosphate 5-kinase type-1 alpha [K00889; EC 2.7.1.68]
* grk7a (100049187): rhodopsin kinase [K00909; EC 2.7.11.14]
* grk1a (100529155): rhodopsin kinase [K00909; EC 2.7.11.14]
* 100529159: rhodopsin kinase [K00909; EC 2.7.11.14]
* grk7b (101166975): rhodopsin kinase 2-like [K00909; EC 2.7.11.14]
* grk3 (111948284): beta-adrenergic receptor kinase 2 [K00910; EC 2.7.11.15]
* pld2 (101155216): phospholipase D1 [K01115; EC 3.1.4.4]
* pld1a (101166915): phospholipase D1 isoform X1 [K01115; EC 3.1.4.4]
* pld1b (101175514): phospholipase D1 isoform X1 [K01115; EC 3.1.4.4]
* dnm1b (101154874): dynamin-1 isoform X1 [K01528; EC 3.6.5.5]
* dnm1a (101157793): dynamin-1 isoform X1 [K01528; EC 3.6.5.5]
* dnm3a (101170015): dynamin-1 isoform X1 [K01528; EC 3.6.5.5]
* dnm3b (101172931): dynamin-3 [K01528; EC 3.6.5.5]
* hrasa (101165278): GTPase HRas [K02833]
* traf6 (101161132): TNF receptor-associated factor 6 isoform X1 [K03175; EC 2.3.2.27]
* hspa8 (100049425): heat shock cognate 71 kDa protein [K03283]
* hspa8b (100125490): heat shock cognate 70 kDa protein [K03283]
* hspa1b (100125492): heat shock protein 70 [K03283]
* hsc70 (100125493): heat shock protein 70 [K03283]
* 101169455: heat shock 70 kDa protein 1-like [K03283]
* 101169944: heat shock 70 kDa protein 1 [K03283]
* 111947723: heat shock 70 kDa protein 1 [K03283]
* 111947725: heat shock 70 kDa protein 1 [K03283]
* 101163603: C-C chemokine receptor type 1 [K04180]
* cxcr4b (100049444): C-X-C chemokine receptor type 4 isoform X1 [K04189]
* 101160103: C-X-C chemokine receptor type 4 [K04189]
* pard3ab (101157642): partitioning defective 3 homolog isoform X1 [K04237]
* 101161760: partitioning defective 3 homolog isoform X1 [K04237]
* egfra (101159776): epidermal growth factor receptor [K04361; EC 2.7.10.1]
* 101169984: melanoma receptor tyrosine-protein kinase [K04361; EC 2.7.10.1]
* pdgfra (100049280): platelet-derived growth factor receptor alpha [K04363; EC 2.7.10.1]
* tgfbr2a (101170689): TGF-beta receptor type-2 [K04388; EC 2.7.11.30]
* tgfbr2l (101174785): TGF-beta receptor type-2 [K04388; EC 2.7.11.30]
* 101164400: cell division control protein 42 homolog isoform X1 [K04393]
* 101164658: cell division control protein 42 homolog [K04393]
* cdc42 (101172972): cell division control protein 42 homolog isoform X1 [K04393]
* cdc42l (101174454): cell division control protein 42 homolog [K04393]
* arrb2 (101159286): beta-arrestin-2 [K04439]
* arrb1 (101163309): beta-arrestin-1 [K04439]
* 101159109: mothers against decapentaplegic homolog 2 [K04500]
* smad2 (101167556): mothers against decapentaplegic homolog 2 [K04500]
* 101155194: rho-related GTP-binding protein RhoA-C [K04513]
* 101158607: transforming protein RhoA-like [K04513]
* rhoaa (101160539): rho-related GTP-binding protein RhoA-C [K04513]
* rhoab (101167618): rho-related GTP-binding protein RhoA-B [K04513]
* 101173444: transforming protein RhoA isoform X2 [K04513]
* clta (111946915): clathrin light chain A isoform X1 [K04644]
* cltb (101175575): clathrin light chain B isoform X5 [K04645]
* cltcl1 (101155278): clathrin heavy chain 2 isoform X1 [K04646]
* 101157554: clathrin heavy chain 1 isoform X4 [K04646]
* cltca (101173490): clathrin heavy chain 1 isoform X1 [K04646]
* 101159489: E3 ubiquitin-protein ligase SMURF2 isoform X1 [K04678; EC 2.3.2.26]
* smurf2 (101160323): E3 ubiquitin-protein ligase SMURF2 [K04678; EC 2.3.2.26]
* smurf1 (101167123): E3 ubiquitin-protein ligase SMURF1 isoform X1 [K04678; EC 2.3.2.26]
* zfyve16 (101158542): zinc finger FYVE domain-containing protein 16-like [K04679]
* zfyve9a (101173656): zinc finger FYVE domain-containing protein 9 isoform X4 [K04679]
* zfyve9b (101173779): zinc finger FYVE domain-containing protein 9 isoform X2 [K04679]
* stam2 (101159231): signal transducing adapter molecule 2 [K04705]
* stam (101162787): signal transducing adapter molecule 1 [K04705]
* 101163758: E3 ubiquitin-protein ligase CBL [K04707; EC 2.3.2.27]
* cbl (101170289): E3 ubiquitin-protein ligase CBL [K04707; EC 2.3.2.27]
* cxcr2 (101163862): C-X-C chemokine receptor type 2-like [K05050]
* cxcr1 (101170744): C-X-C chemokine receptor type 1 [K05050]
* il2rb (101165891): interleukin-2 receptor subunit beta [K05069]
* csf2rb (105354598): cytokine receptor common subunit beta isoform X1 [K05069]
* 101156347: cytokine receptor common subunit gamma [K05070]
* 101163560: insulin-like growth factor 1 receptor isoform X1 [K05087; EC 2.7.10.1]
* igf1ra (101173298): insulin-like growth factor 1 receptor [K05087; EC 2.7.10.1]
* fgfr2 (100049483): fibroblast growth factor receptor 2 isoform X2 [K05093; EC 2.7.10.1]
* si:ch211-167j9.5 (101174210): fibroblast growth factor receptor homolog 1 isoform X1 [K05093; EC 2.7.10.1]
* fgfr3 (100049424): fibroblast growth factor receptor 3 isoform X3 [K05094; EC 2.7.10.1]
* fgfr4 (100049521): fibroblast growth factor receptor 4 isoform X1 [K05095; EC 2.7.10.1]
* itcha (101167949): E3 ubiquitin-protein ligase Itchy isoform X1 [K05632; EC 2.3.2.26]
* itchb (101174746): E3 ubiquitin-protein ligase Itchy [K05632; EC 2.3.2.26]
* wwp1 (101169496): NEDD4-like E3 ubiquitin-protein ligase WWP1 [K05633; EC 2.3.2.26]
* src (101164480): proto-oncogene tyrosine-protein kinase Src isoform X4 [K05704; EC 2.7.10.2]
* src (101173856): proto-oncogene tyrosine-protein kinase Src isoform X2 [K05704; EC 2.7.10.2]
* git1 (101173241): ARF GTPase-activating protein GIT1 isoform X2 [K05737]
* 101163273: actin-related protein 2/3 complex subunit 5 [K05754]
* arpc5b (101173455): actin-related protein 2/3 complex subunit 5 [K05754]
* arpc4 (101157122): actin-related protein 2/3 complex subunit 4 [K05755]
* 101159909: actin-related protein 2/3 complex subunit 4 [K05755]
* arpc3 (101161909): actin-related protein 2/3 complex subunit 3 [K05756]
* zgc:86896 (101158771): actin-related protein 2/3 complex subunit 1A [K05757]
* arpc1a (101163876): actin-related protein 2/3 complex subunit 1A [K05757]
* 101167426: actin-related protein 2/3 complex subunit 1B [K05757]
* arpc2 (101160966): actin-related protein 2/3 complex subunit 2 [K05758]
* prkci (101165764): protein kinase C iota type [K06069; EC 2.7.11.13]
* pard6b (101159990): partitioning defective 6 homolog beta [K06093]
* pard6gb (101169467): partitioning defective 6 homolog gamma isoform X1 [K06093]
* cav1 (101162818): caveolin-1 [K06278]
* tfrc (101171362): transferrin receptor protein 1 [K06503]
* tfr1b (101172614): transferrin receptor protein 1 [K06503]
* igf2r (101173997): cation-independent mannose-6-phosphate receptor [K06564]
* mdm2 (101174634): E3 ubiquitin-protein ligase Mdm2 [K06643; EC 2.3.2.27]
* orla-uha (101154781): major histocompatibility complex class I-related gene protein-like precursor [K06751]
* 101154961: H-2 class I histocompatibility antigen, L-D alpha chain isoform X1 [K06751]
* 101157592: HLA class I histocompatibility antigen, Cw-2 alpha chain isoform X1 [K06751]
* orla-uia1 (101162732): major histocompatibility complex class I-related gene protein-like [K06751]
* 101165535: BOLA class I histocompatibility antigen, alpha chain BL3-6-like [K06751]
* 101166233: class I histocompatibility antigen, F10 alpha chain [K06751]
* orla-uba (101166971): major histocompatibility complex class I-related gene protein-like precursor [K06751]
* orla-uaa (101167218): major histocompatibility complex class I-related gene protein-like precursor [K06751]
* 101169825: BOLA class I histocompatibility antigen, alpha chain BL3-7-like isoform X1 [K06751]
* 101170062: class I histocompatibility antigen, F10 alpha chain-like precursor [K06751]
* 101175175: H-2 class I histocompatibility antigen, Q10 alpha chain-like [K06751]
* 101175332: uncharacterized protein LOC101175332 [K06751]
* 101175416: class I histocompatibility antigen, F10 alpha chain isoform X1 [K06751]
* 111948173: popy Class I histocompatibility antigen, A-1 alpha chain-like [K06751]
* si:dkey-16l2.16 (101155198): ras-related protein Rab-35 isoform X1 [K07876]
* rab35b (101171964): ras-related protein Rab-35 [K07876]
* rab4a (101158840): ras-related protein Rab-4A [K07879]
* rab5ab (101157247): ras-related protein Rab-5A-like [K07887]
* rab5aa (101159835): ras-related protein Rab-5A isoform X2 [K07887]
* rab5c (101162840): ras-related protein Rab-5C [K07889]
* rab31 (101173252): ras-related protein Rab-31 [K07891]
* rab22a (101174498): ras-related protein Rab-22A [K07891]
* rab7a (101157360): ras-related protein Rab-7a [K07897; EC 3.6.5.2]
* 101157689: ras-related protein rab7 [K07897; EC 3.6.5.2]
* 101165549: ras-related protein rab7-like isoform X1 [K07897; EC 3.6.5.2]
* rab8a (101161304): ras-related protein Rab-8A [K07901]
* 101170877: ras-related protein Rab-8A [K07901]
* rab10 (101173671): ras-related protein Rab-10 [K07903]
* rab11a (101157275): ras-related protein Rab-11A [K07904]
* rab11al (101171030): ras-related protein Rab-11A [K07904]
* 101156358: ras-related protein Rab-11B [K07905]
* 101159906: ras-related protein Rab-11B [K07905]
* 101160399: ras-related protein Rab-11B [K07905]
* arf2b (101155726): ADP-ribosylation factor 1 [K07937]
* arf2a (101167961): ADP-ribosylation factor 1 [K07937]
* arf1 (101175109): ADP-ribosylation factor 1 [K07937]
* arf3a (101170343): ADP-ribosylation factor 3 [K07938]
* 101174416: ADP-ribosylation factor 3 [K07938]
* 101158941: ADP-ribosylation factor 4 [K07939]
* 101172462: ADP-ribosylation factor 4 [K07939]
* arf6b (101159783): ADP-ribosylation factor 6 [K07941]
* 101165723: ADP-ribosylation factor 6-like [K07941]
* arf6a (101166678): ADP-ribosylation factor 6 [K07941]
* grk5l (101160171): G protein-coupled receptor kinase 5 isoform X1 [K08291; EC 2.7.11.16]
* grk5 (101162460): G protein-coupled receptor kinase 5 [K08291; EC 2.7.11.16]
* grk6 (101166613): G protein-coupled receptor kinase 6 [K08291; EC 2.7.11.16]
* grk4 (101173769): G protein-coupled receptor kinase 4 isoform X2 [K08291; EC 2.7.11.16]
* dnajc6 (101165875): putative tyrosine-protein phosphatase auxilin isoform X3 [K09526]
* capza1b (101159261): F-actin-capping protein subunit alpha-1 [K10364]
* capza2 (101162270): F-actin-capping protein subunit alpha-2 [K10364]
* capzb (101167528): F-actin-capping protein subunit beta isoform X1 [K10365]
* 101155960: kinesin-1 heavy chain [K10396; EC 5.6.1.3]
* kif5ab (101162282): kinesin heavy chain [K10396; EC 5.6.1.3]
* kif5aa (101165391): kinesin heavy chain [K10396; EC 5.6.1.3]
* kif5c (101173770): kinesin heavy chain isoform X1 [K10396; EC 5.6.1.3]
* kif5b (101173898): kinesin-1 heavy chain [K10396; EC 5.6.1.3]
* nedd4a (101156564): E3 ubiquitin-protein ligase NEDD4 isoform X3 [K10591; EC 2.3.2.26]
* sh3gl2a (101155008): endophilin-A1 isoform X1 [K11247]
* 101160542: endophilin-A1 [K11247]
* 101161753: endophilin-A2 isoform X2 [K11247]
* sh3gl1b (101164792): endophilin-A2 [K11247]
* sh3gl3a (101169096): endophilin-A3 isoform X1 [K11247]
* sh3glb1a (101156208): endophilin-B1 [K11248]
* 101156861: endophilin-B1 [K11248]
* 101164872: AP-2 complex subunit alpha-2 isoform X1 [K11824]
* ap2a1 (101174026): AP-2 complex subunit alpha-1 isoform X1 [K11824]
* ap2b1 (101171688): AP-1 complex subunit beta-1 [K11825]
* ap2m1 (101157567): AP-2 complex subunit mu isoform X2 [K11826]
* ap2s1 (101160086): AP-2 complex subunit sigma [K11827]
* usp8 (101172642): ubiquitin carboxyl-terminal hydrolase 8 [K11839; EC 3.4.19.12]
* stambp (101159405): STAM-binding protein isoform X1 [K11866; EC 3.4.19.12]
* rnf41 (101155196): E3 ubiquitin-protein ligase NRDP1 [K11981; EC 2.3.2.27]
* hgs (101168120): hepatocyte growth factor-regulated tyrosine kinase substrate isoform X1 [K12182]
* tsg101a (101166276): tumor susceptibility gene 101 protein [K12183]
* vps28 (101164168): vacuolar protein sorting-associated protein 28 homolog [K12184]
* vps37ba (101163176): vacuolar protein sorting-associated protein 37B [K12185]
* vps37a (101170151): vacuolar protein sorting-associated protein 37A [K12185]
* vps37c (101171305): vacuolar protein sorting-associated protein 37C isoform X1 [K12185]
* vps37d (105355693): vacuolar protein sorting-associated protein 37D isoform X1 [K12185]
* mvb12a (101156951): multivesicular body subunit 12A [K12186]
* mvb12bb (101164318): multivesicular body subunit 12B [K12186]
* mvb12ba (101173957): multivesicular body subunit 12B isoform X2 [K12186]
* snf8 (101156924): vacuolar-sorting protein SNF8 [K12188]
* vps25 (101163774): vacuolar protein-sorting-associated protein 25 [K12189]
* vps36 (101172754): vacuolar protein-sorting-associated protein 36 [K12190]
* chmp2a (101157403): charged multivesicular body protein 2a [K12191]
* chmp2ba (101166263): charged multivesicular body protein 2b [K12192]
* chmp3 (101156859): charged multivesicular body protein 3 isoform X1 [K12193]
* chmp4ba (101163168): charged multivesicular body protein 4b [K12194]
* 101173541: charged multivesicular body protein 4b [K12194]
* 105354267: charged multivesicular body protein 4b [K12194]
* 101168369: charged multivesicular body protein 6 isoform X1 [K12195]
* chmp6b (101174818): charged multivesicular body protein 6 [K12195]
* vps4b (101160844): vacuolar protein sorting-associated protein 4B isoform X2 [K12196]
* vps4a (101168949): vacuolar protein sorting-associated protein 4A [K12196]
* 101171319: vacuolar protein sorting-associated protein 4B [K12196]
* chmp1b (101162390): charged multivesicular body protein 1b [K12197]
* chmp1a (101169448): charged multivesicular body protein 1a [K12197]
* chmp5b (101159542): charged multivesicular body protein 5 [K12198]
* chmp5a (101164680): charged multivesicular body protein 5 [K12198]
* vta1 (101157176): vacuolar protein sorting-associated protein VTA1 homolog isoform X1 [K12199]
* pdcd6ip (101156751): programmed cell death 6-interacting protein isoform X4 [K12200]
* ehd2b (101167558): EH domain-containing protein 2 isoform X2 [K12469]
* 105355489: EH domain-containing protein 2 [K12469]
* sh3kbp1 (101157013): SH3 domain-containing kinase-binding protein 1 isoform X1 [K12470]
* 101158708: epsin-1 [K12471]
* epn2 (101161060): epsin-2 isoform X1 [K12471]
* epn1a (101167232): epsin-1 isoform X1 [K12471]
* epn3a (101168623): epsin-1 isoform X2 [K12471]
* eps15l1a (101155415): epidermal growth factor receptor substrate 15-like 1 isoform X2 [K12472]
* eps15 (101161877): epidermal growth factor receptor substrate 15 isoform X3 [K12472]
* eps15l1b (101167240): epidermal growth factor receptor substrate 15-like 1 isoform X1 [K12472]
* 105356173: uncharacterized protein LOC105356173 isoform X2 [K12472]
* 100125501: LOW QUALITY PROTEIN: low-density lipoprotein receptor [K12473]
* 101156979: low-density lipoprotein receptor isoform X1 [K12473]
* 101157458: low-density lipoprotein receptor-related protein 2 isoform X1 [K12473]
* ldlrb (101161779): low-density lipoprotein receptor [K12473]
* 101166361: low-density lipoprotein receptor isoform X1 [K12473]
* 101170487: low-density lipoprotein receptor-like isoform X1 [K12473]
* ldlrap1b (101162330): low density lipoprotein receptor adapter protein 1 isoform X1 [K12474]
* si:dkey-71h2.2 (101163219): low density lipoprotein receptor adapter protein 1 [K12474]
* si:dkey-19b23.8 (101167490): uncharacterized protein LOC101167490 [K12474]
* ldlrap1a (101174278): low density lipoprotein receptor adapter protein 1-B isoform X1 [K12474]
* dab2 (101174036): disabled homolog 2 isoform X1 [K12475]
* ehd3 (101160952): EH domain-containing protein 3 [K12476]
* ehd4 (101167502): EH domain-containing protein 4 [K12477]
* eea1 (101175647): early endosome antigen 1 [K12478]
* vps45 (101171176): vacuolar protein sorting-associated protein 45 [K12479]
* rabep1 (101167226): rab GTPase-binding effector protein 1 isoform X1 [K12480]
* rbsn (101169204): rabenosyn-5 [K12481]
* rufy1 (101155857): RUN and FYVE domain-containing protein 1 [K12482]
* rufy2 (101165874): RUN and FYVE domain-containing protein 2 isoform X2 [K12482]
* ehd1a (101158863): EH domain-containing protein 1 [K12483]
* rab11fip2 (101156765): rab11 family-interacting protein 2 isoform X1 [K12484]
* rab11fip1b (101164078): rab11 family-interacting protein 1 [K12484]
* rab11fip5a (101168166): rab11 family-interacting protein 1 isoform X1 [K12484]
* rab11fip1a (101174510): rab11 family-interacting protein 1 isoform X1 [K12484]
* rab11fip5b (101175574): uncharacterized protein LOC101175574 isoform X1 [K12484]
* rab11fip4b (101158824): rab11 family-interacting protein 4 isoform X1 [K12485]
* rab11fip3 (101164259): rab11 family-interacting protein 3 isoform X1 [K12485]
* 101171748: rab11 family-interacting protein 4A [K12485]
* 101160389: stromal membrane-associated protein 1 [K12486]
* smap1 (101169097): stromal membrane-associated protein 1 isoform X1 [K12486]
* smap2 (101174757): stromal membrane-associated protein 2 isoform X1 [K12486]
* git2b (101159453): ARF GTPase-activating protein GIT2 isoform X1 [K12487]
* git2a (101168295): ARF GTPase-activating protein GIT2 isoform X6 [K12487]
* asap2a (101156052): arf-GAP with SH3 domain, ANK repeat and PH domain-containing protein 2 isoform X1 [K12488]
* asap1b (101159967): arf-GAP with SH3 domain, ANK repeat and PH domain-containing protein 1 isoform X1 [K12488]
* asap2b (101166523): arf-GAP with SH3 domain, ANK repeat and PH domain-containing protein 2 [K12488]
* asap3 (101169401): arf-GAP with SH3 domain, ANK repeat and PH domain-containing protein 1 isoform X1 [K12488]
* acap2 (101158345): arf-GAP with coiled-coil, ANK repeat and PH domain-containing protein 2 isoform X1 [K12489]
* acap3a (101161486): arf-GAP with coiled-coil, ANK repeat and PH domain-containing protein 3 isoform X1 [K12489]
* acap3b (101163810): arf-GAP with coiled-coil, ANK repeat and PH domain-containing protein 3 [K12489]
* acap1 (101164845): arf-GAP with coiled-coil, ANK repeat and PH domain-containing protein 1 [K12489]
* zgc:162872 (101175371): arf-GAP with coiled-coil, ANK repeat and PH domain-containing protein 3 [K12489]
* arap3 (101162821): arf-GAP with Rho-GAP domain, ANK repeat and PH domain-containing protein 3 isoform X2 [K12490]
* agap1 (101165954): arf-GAP with GTPase, ANK repeat and PH domain-containing protein 1 isoform X1 [K12491]
* agap3 (101174700): arf-GAP with GTPase, ANK repeat and PH domain-containing protein 3 isoform X1 [K12491]
* arfgap1 (101156007): ADP-ribosylation factor GTPase-activating protein 1 isoform X2 [K12492]
* arfgap2 (101157588): ADP-ribosylation factor GTPase-activating protein 2 isoform X1 [K12493]
* arfgap3 (101172040): ADP-ribosylation factor GTPase-activating protein 3 isoform X1 [K12493]
* psd2 (101159758): PH and SEC7 domain-containing protein 2 [K12494]
* 101166258: PH and SEC7 domain-containing protein 1 [K12494]
* psda (101166656): PH and SEC7 domain-containing protein 1 isoform X2 [K12494]
* 101175010: PH and SEC7 domain-containing protein 4 [K12494]
* iqsec1b (101157125): IQ motif and SEC7 domain-containing protein 1 isoform X1 [K12495]
* iqsec3b (101163571): IQ motif and SEC7 domain-containing protein 3 isoform X1 [K12495]
* 101166035: IQ motif and SEC7 domain-containing protein 2 [K12495]
* iqsec2b (101171165): IQ motif and SEC7 domain-containing protein 2 isoform X1 [K12495]
* iqsec1a (101172493): IQ motif and SEC7 domain-containing protein 1 isoform X1 [K12495]
* iqsec3a (101175209): IQ motif and SEC7 domain-containing protein 3 isoform X1 [K12495]
* bin1b (101158258): myc box-dependent-interacting protein 1 isoform X2 [K12562]
* bin1a (101167329): myc box-dependent-interacting protein 1 isoform X1 [K12562]
* cav4b (101156574): caveolin-2-like [K12958]
* cav4a (101164882): caveolin-2 [K12958]
* cav2 (110014685): caveolin-2 [K12958]
* cav3 (101171655): caveolin-3 [K12959]
* nedd4l (101170200): E3 ubiquitin-protein ligase NEDD4-like isoform X3 [K13305; EC 2.3.2.26]
* folr (101171932): folate receptor [K13649]
* chmp7 (101162053): charged multivesicular body protein 7 [K15053]
* zgc:101810 (101157161): actin-related protein 2-B [K17260]
* actr2b (101167566): actin-related protein 2 isoform X2 [K17260]
* agap2 (101155689): arf-GAP with GTPase, ANK repeat and PH domain-containing protein 1 isoform X1 [K17848]
* 101163075: arf-GAP with GTPase, ANK repeat and PH domain-containing protein 1 [K17848]
* 101163736: sorting nexin-1 isoform X1 [K17917]
* snx1 (101165460): sorting nexin-1 [K17917]
* snx2 (101172341): sorting nexin-2 isoform X1 [K17917]
* snx3 (101156214): sorting nexin-3 [K17918]
* snx12 (101173568): sorting nexin-12 isoform X2 [K17918]
* 101164612: sorting nexin-4-like [K17919]
* snx4 (101168754): sorting nexin-4 [K17919]
* snx6 (101159712): sorting nexin-6 isoform X1 [K17920]
* snx5 (101164746): sorting nexin-5 [K17920]
* si:dkey-28n18.9 (101168453): sorting nexin-6 [K17920]
* arap1 (101165991): arf-GAP with Rho-GAP domain, ANK repeat and PH domain-containing protein 1 isoform X1 [K18439]
* 101156673: arf-GAP with Rho-GAP domain, ANK repeat and PH domain-containing protein 1 isoform X1 [K18440]
* arap2 (105356443): arf-GAP with Rho-GAP domain, ANK repeat and PH domain-containing protein 2 [K18440]
* cyth3b (101158948): cytohesin-3 [K18441]
* cyth2 (101160506): cytohesin-2 [K18441]
* 101161155: cytohesin-4 [K18441]
* cyth4b (101163792): cytohesin-4 [K18441]
* cyth1a (101170762): cytohesin-1 isoform X2 [K18441]
* cyth1b (101171613): cytohesin-1 isoform X3 [K18441]
* 101174779: cytohesin-3 [K18441]
* arfgef2 (101159743): brefeldin A-inhibited guanine nucleotide-exchange protein 2 [K18442]
* arfgef1 (101175690): brefeldin A-inhibited guanine nucleotide-exchange protein 1 isoform X1 [K18442]
* gbf1 (101172839): Golgi-specific brefeldin A-resistance guanine nucleotide exchange factor 1 isoform X4 [K18443]
* wash1 (101174181): WASH complex subunit 1 isoform X1 [K18461]
* washc2c (101158879): WASH complex subunit 2C isoform X1 [K18462]
* washc3 (101173272): WASH complex subunit 3 [K18463]
* washc5 (101164428): WASH complex subunit 5 [K18464]
* washc4 (101162287): WASH complex subunit 4 [K18465]
* vps26a (101156639): vacuolar protein sorting-associated protein 26A [K18466]
* vps26b (101167559): vacuolar protein sorting-associated protein 26B [K18466]
* vps29 (101174964): vacuolar protein sorting-associated protein 29 isoform X1 [K18467]
* 101155832: actin-related protein 3 [K18584]
* 101158395: actin-related protein 3 [K18584]
* actr3b (101162164): actin-related protein 3B isoform X2 [K18584]
* prkcz (101164401): protein kinase C zeta type isoform X1 [K18952; EC 2.7.11.13]
* 101169630: spartin isoform X1 [K19366]
* spg21 (101161379): maspardin [K19367]
* zfyve27 (101173768): protrudin [K19368]
* wipf2a (101164374): WAS/WASL-interacting protein family member 2 [K19475]
* wipf3 (101171592): WAS/WASL-interacting protein family member 3 [K19475]
* 101174893: WAS/WASL-interacting protein family member 2 isoform X1 [K19475]
* wipf1b (101175373): WAS/WASL-interacting protein family member 1 [K19475]
* ist1 (101169772): vacuolar protein sorting-associated protein IST1 [K19476]
* 101169212: endophilin-B2 isoform X6 [K21269]
* sh3glb2b (101171759): endophilin-B2 isoform X2 [K21269]
* cblb (101157475): E3 ubiquitin-protein ligase CBL-B isoform X1 [K22517; EC 2.3.2.27]
* cblc (101158476): E3 ubiquitin-protein ligase CBL isoform X4 [K22518; EC 2.3.2.27]
* dnm2b (101155909): dynamin-2 isoform X4 [K23484; EC 3.6.5.5]
* dnm2a (101162128): dynamin-2 isoform X9 [K23484; EC 3.6.5.5]
* smad3a (101169523): mothers against decapentaplegic homolog 3 [K23605]
* waslb (101168831): neural Wiskott-Aldrich syndrome protein isoform X1 [K23612]
* 101170920: neural Wiskott-Aldrich syndrome protein-like [K23612]
* chmp4c (101156446): charged multivesicular body protein 4c isoform X1 [K24782]

Name of this pathway: Endocytosis - Oryzias latipes (Japanese medaka)
KEGG pathway ola04144
Class: Cellular Processes > Transport and catabolism
